One subsystem of EMBL GEMs Pseudonocardia acaciae DSM 45401, a genome-scale metabolic model of Pseudonocardia acaciae DSM 45401: 6 reactions and 6 genes.
The model file names no subsystems; reactions are grouped by the subsystem or pathway that their identifiers have in BiGG, VMH, KEGG or MetaCyc, so a group may be only a fragment of its pathway.

1. Lysine oxygenase, EC 1.13.12.2
   L-Lysine + O2 => CO2 + H+ + H2O + 5-Aminopentanamide  (cytosol)
   Genes: WP_084211329.1

2. APENTAMAH, EC 3.5.1.30
   H2O + 5-Aminopentanamide => 5-Aminopentanoate + Ammonia  (cytosol)
   Genes: WP_028920889.1

3. 5-aminopentanoate:2-oxoglutarate aminotransferase, EC 2.6.1.48
   2-Oxoglutarate + 5-Aminopentanoate <=> L-Glutamate + 5-Oxopentanoate  (cytosol)
   Genes: WP_028923645.1

4. Glutarate-semialdehyde:NAD+ oxidoreductase, EC 1.2.1.20
   H2O + Nicotinamide adenine dinucleotide + 5-Oxopentanoate => 2 H+ + Nicotinamide adenine dinucleotide - reduced + Glutarate  (cytosol)
   Genes: WP_028922377.1 or WP_028926677.1

5. Glutaryl-CoA synthetase, EC 6.2.1.6
   ATP + Coenzyme A + Glutarate => ADP + Phosphate + Glutaryl-CoA  (cytosol)
   Genes: WP_028921791.1

6. Glutaryl-CoA dehydrogenase (citosol), EC 1.3.99.7
   Flavin adenine dinucleotide oxidized + H+ + Glutaryl-CoA => Crotonoyl-CoA + CO2 + Flavin adenine dinucleotide reduced  (cytosol)

Subsystem: Lysine metabolism